Clusters of the STRING functional association network
Organism: Thalassiosira pseudonana

PKA activation, and PAS-associated, C-terminal: THAPS_15605, THAPS_16501, PKA, B8BWJ4_THAPS, B8BWJ5_THAPS, B8BYF9_THAPS, B8BZD6_THAPS, B8BZN0_THAPS, B8BZN1_THAPS, B8BZU0_THAPS, B8BZW0_THAPS, B8C196_THAPS, B8C2P8_THAPS, B8C3C3_THAPS, B8C3C4_THAPS, B8C3S4_THAPS, B8C5K4_THAPS, THAPSDRAFT_518, B8C8M1_THAPS, B8C8N1_THAPS, B8C8N2_THAPS, B8C8N9_THAPS, B8CBB7_THAPS, B8CD02_THAPS, B8LEZ0_THAPS
PKA activation: THAPS_15605, THAPS_16501, PKA, B8BWJ4_THAPS, B8BWJ5_THAPS, B8BYF9_THAPS, B8BZD6_THAPS, B8BZN0_THAPS, B8BZN1_THAPS, B8BZU0_THAPS, B8C3C3_THAPS, B8C3C4_THAPS, B8C5K4_THAPS, THAPSDRAFT_518, B8C8M1_THAPS, B8C8N1_THAPS, B8C8N2_THAPS, B8C8N9_THAPS, B8CD02_THAPS, B8LEZ0_THAPS
PKA activation: PKA, B8BWJ4_THAPS, B8BWJ5_THAPS, B8BYF9_THAPS, B8C3C4_THAPS, B8C8M1_THAPS, B8C8N1_THAPS, B8C8N2_THAPS, B8C8N9_THAPS, B8CD02_THAPS, B8LEZ0_THAPS
Extension to Ser/Thr-type protein kinases, and cAMP: PKA, B8BWJ5_THAPS, B8BYF9_THAPS, B8C8M1_THAPS, B8C8N2_THAPS
PKA activation: THAPS_15605, THAPS_16501, B8BZD6_THAPS, B8BZN1_THAPS, THAPSDRAFT_518
Alternative oxidase, and Annexin: B8C559_THAPS, B8C789_THAPS, ANX1, AOX1_2, AOX2
Regulation of NF-kappa B signaling, and Protein phosphatase 2C family: THAPS_25337, THAPS_10919, THAPS_19895, THAPS_11037, THAPS_23431, THAPS_23486, THAPS_35350, B8BQP0_THAPS, B8BRV3_THAPS, B8BS92_THAPS, B8BSH7_THAPS, B8BT95_THAPS, B8BUX8_THAPS, B8BVE2_THAPS, B8BXQ0_THAPS, B8BXX1_THAPS, B8BYY6_THAPS, B8BZB2_THAPS, B8BZL0_THAPS, B8BZX0_THAPS, B8C024_THAPS, B8C0Z6_THAPS, B8C0Z7_THAPS, B8C189_THAPS, B8C2I5_THAPS, B8C2M9_THAPS, B8C3S9_THAPS, B8C5A6_THAPS, B8C625_THAPS, B8C657_THAPS, B8C688_THAPS, B8C7P6_THAPS, B8C7V9_THAPS, B8C898_THAPS, B8C8N8_THAPS, B8C8P2_THAPS, B8C8U4_THAPS, B8CBL0_THAPS, B8CBZ5_THAPS, B8CC02_THAPS, B8CC07_THAPS, B8CC25_THAPS, B8CC57_THAPS, B8CC93_THAPS, B8CDC7_THAPS, B8CDD1_THAPS, B8CE27_THAPS, B8CEB4_THAPS, B8CEP9_THAPS, B8CF06_THAPS, B8CF41_THAPS, B8LBI9_THAPS, B8LCH4_THAPS, B8LCY3_THAPS, B8LDM7_THAPS, B8LE32_THAPS, B8LEF2_THAPS
Protein phosphatase 2C family, and Regulation of NF-kappa B signaling: THAPS_25337, THAPS_10919, THAPS_19895, THAPS_11037, THAPS_23431, THAPS_23486, THAPS_35350, B8BQP0_THAPS, B8BRV3_THAPS, B8BS92_THAPS, B8BSH7_THAPS, B8BT95_THAPS, B8BUX8_THAPS, B8BVE2_THAPS, B8BXQ0_THAPS, B8BXX1_THAPS, B8BYY6_THAPS, B8BZL0_THAPS, B8BZX0_THAPS, B8C0Z7_THAPS, B8C189_THAPS, B8C2I5_THAPS, B8C2M9_THAPS, B8C3S9_THAPS, B8C5A6_THAPS, B8C625_THAPS, B8C657_THAPS, B8C688_THAPS, B8C7P6_THAPS, B8C7V9_THAPS, B8C898_THAPS, B8C8N8_THAPS, B8C8U4_THAPS, B8CBL0_THAPS, B8CC02_THAPS, B8CC07_THAPS, B8CC25_THAPS, B8CC57_THAPS, B8CC93_THAPS, B8CDC7_THAPS, B8CDD1_THAPS, B8CE27_THAPS, B8CEB4_THAPS, B8CEP9_THAPS, B8CF06_THAPS, B8CF41_THAPS, B8LBI9_THAPS, B8LCH4_THAPS, B8LCY3_THAPS, B8LDM7_THAPS, B8LE32_THAPS, B8LEF2_THAPS
Regulation of NF-kappa B signaling, and Protein phosphatase 2C family: THAPS_10919, THAPS_19895, THAPS_11037, THAPS_23431, THAPS_23486, THAPS_35350, B8BQP0_THAPS, B8BRV3_THAPS, B8BS92_THAPS, B8BT95_THAPS, B8BVE2_THAPS, B8BXQ0_THAPS, B8BXX1_THAPS, B8BYY6_THAPS, B8BZL0_THAPS, B8BZX0_THAPS, B8C0Z7_THAPS, B8C189_THAPS, B8C2M9_THAPS, B8C3S9_THAPS, B8C5A6_THAPS, B8C625_THAPS, B8C657_THAPS, B8C688_THAPS, B8C7P6_THAPS, B8C7V9_THAPS, B8C898_THAPS, B8C8N8_THAPS, B8C8U4_THAPS, B8CBL0_THAPS, B8CC02_THAPS, B8CC07_THAPS, B8CC25_THAPS, B8CC57_THAPS, B8CC93_THAPS, B8CDD1_THAPS, B8CE27_THAPS, B8CF06_THAPS, B8CF41_THAPS, B8LBI9_THAPS, B8LCH4_THAPS, B8LCY3_THAPS, B8LE32_THAPS, B8LEF2_THAPS
Mixed, incl. Protein phosphatase 2C family, and Regulation of NF-kappa B signaling: THAPS_10919, THAPS_19895, THAPS_11037, THAPS_35350, B8BRV3_THAPS, B8BVE2_THAPS, B8BXQ0_THAPS, B8BXX1_THAPS, B8BYY6_THAPS, B8BZL0_THAPS, B8BZX0_THAPS, B8C0Z7_THAPS, B8C2M9_THAPS, B8C3S9_THAPS, B8C625_THAPS, B8C657_THAPS, B8C7P6_THAPS, B8C7V9_THAPS, B8C898_THAPS, B8CBL0_THAPS, B8CC02_THAPS, B8CC25_THAPS, B8CC57_THAPS, B8CC93_THAPS, B8CE27_THAPS, B8LBI9_THAPS, B8LE32_THAPS
Protein phosphatase 2C family, and Regulation of NF-kappa B signaling: THAPS_11037, B8BRV3_THAPS, B8BVE2_THAPS, B8BXQ0_THAPS, B8BYY6_THAPS, B8BZL0_THAPS, B8BZX0_THAPS, B8C0Z7_THAPS, B8C3S9_THAPS, B8C625_THAPS, B8C657_THAPS, B8C7P6_THAPS, B8C7V9_THAPS, B8C898_THAPS, B8CBL0_THAPS, B8CC02_THAPS, B8CC25_THAPS, B8CC57_THAPS, B8CE27_THAPS, B8LBI9_THAPS, B8LE32_THAPS
Mixed, incl. Protein phosphatase 2C family, and U-box domain: B8BRV3_THAPS, B8BVE2_THAPS, B8BYY6_THAPS, B8BZL0_THAPS, B8BZX0_THAPS, B8C0Z7_THAPS, B8C3S9_THAPS, B8C657_THAPS, B8C7P6_THAPS, B8C7V9_THAPS, B8C898_THAPS, B8CBL0_THAPS, B8CC25_THAPS, B8CC57_THAPS, B8CE27_THAPS, B8LBI9_THAPS
Mixed, incl. Protein phosphatase 2C family, and Synaptobrevin: B8BVE2_THAPS, B8BYY6_THAPS, B8BZL0_THAPS, B8BZX0_THAPS, B8C0Z7_THAPS, B8C657_THAPS, B8C7V9_THAPS, B8C898_THAPS, B8CBL0_THAPS, B8CC25_THAPS, B8CE27_THAPS
PPM-type phosphatase, divalent cation binding, and Serine/threonine phosphatases, family 2C, catalytic domain: B8BZL0_THAPS, B8C657_THAPS, B8C7V9_THAPS, B8C898_THAPS, B8CBL0_THAPS
Mixed, incl. Synaptobrevin, and Leucine Rich repeat: B8BVE2_THAPS, B8BYY6_THAPS, B8BZX0_THAPS, B8C0Z7_THAPS, B8CE27_THAPS
Mixed, incl. U-box domain, and PPM-type phosphatase, divalent cation binding: B8BRV3_THAPS, B8C3S9_THAPS, B8C7P6_THAPS, B8CC57_THAPS, B8LBI9_THAPS
Sigma factor PP2C-like phosphatases, and Serine/threonine phosphatases, family 2C, catalytic domain: THAPS_11037, B8BXQ0_THAPS, B8C625_THAPS, B8CC02_THAPS, B8LE32_THAPS
Mixed, incl. Sigma factor PP2C-like phosphatases, and Broad-Complex, Tramtrack and Bric a brac: THAPS_10919, THAPS_19895, THAPS_35350, B8C2M9_THAPS, B8CC93_THAPS
Regulation of NF-kappa B signaling: THAPS_23486, B8BS92_THAPS, B8BT95_THAPS, B8C5A6_THAPS, B8C688_THAPS, B8CC07_THAPS, B8CF06_THAPS, B8CF41_THAPS, B8LCH4_THAPS, B8LEF2_THAPS
Regulation of NF-kappa B signaling: B8BS92_THAPS, B8C688_THAPS, B8CF06_THAPS, B8LCH4_THAPS, B8LEF2_THAPS
Peptidyl-threonine dephosphorylation, and Regulator of chromosome condensation (RCC1) repeat: THAPS_25337, B8BSH7_THAPS, B8BUX8_THAPS, B8C2I5_THAPS, B8CDC7_THAPS, B8CEB4_THAPS, B8CEP9_THAPS, B8LDM7_THAPS
Protein phosphatase PTC7 homolog, and Leucine Rich repeat: B8BUE5_THAPS, B8BZA5_THAPS, B8C6M9_THAPS, B8CEI5_THAPS, B8LCJ7_THAPS
Subunit CCDC53 of WASH complex, and WASH complex: B8C1X6_THAPS, B8C2S8_THAPS, B8C442_THAPS, B8C976_THAPS, B8LEY1_THAPS
Mixed, incl. mRNA surveillance pathway, and Phosphatase regulator activity: THAPS_264541, THAPS_35639, THAPS_29013, THAPS_269314, B8BQ92_THAPS, B8BRD3_THAPS, B8BRF6_THAPS, B8BS14_THAPS, B8BUN0_THAPS, B8BVT5_THAPS, B8BWB4_THAPS, B8BWL5_THAPS, B8BX38_THAPS, B8BY29_THAPS, B8BY50_THAPS, B8BY97_THAPS, B8BYA6_THAPS, B8BZA1_THAPS, B8BZD4_THAPS, B8C0N4_THAPS, B8C1D8_THAPS, B8C1U8_THAPS, B8C1X5_THAPS, B8C2C0_THAPS, B8C306_THAPS, B8C3L4_THAPS, B8C3L5_THAPS, B8C4D4_THAPS, B8C4J7_THAPS, B8C5N3_THAPS, B8C6V1_THAPS, B8C8T8_THAPS, B8C992_THAPS, B8C994_THAPS, B8CAZ3_THAPS, B8CB32_THAPS, B8CBR2_THAPS, B8CBW6_THAPS, B8CCY6_THAPS, B8CD52_THAPS, B8CD58_THAPS, B8CDY3_THAPS, B8CEG4_THAPS, B8CEM0_THAPS, B8CF30_THAPS, B8CFB5_THAPS, B8CFV6_THAPS, B8LBT5_THAPS, B8LCT6_THAPS, B8LDE4_THAPS
Mixed, incl. Phosphatase regulator activity, and Cyclin A/B1/B2 associated events during G2/M transition: THAPS_264541, THAPS_35639, THAPS_269314, B8BQ92_THAPS, B8BRD3_THAPS, B8BWB4_THAPS, B8BWL5_THAPS, B8BY29_THAPS, B8BZA1_THAPS, B8C1D8_THAPS, B8C1X5_THAPS, B8C2C0_THAPS, B8C306_THAPS, B8C3L4_THAPS, B8C3L5_THAPS, B8C6V1_THAPS, B8C8T8_THAPS, B8C992_THAPS, B8CAZ3_THAPS, B8CB32_THAPS, B8CBR2_THAPS, B8CCY6_THAPS, B8CD52_THAPS, B8CD58_THAPS, B8CDY3_THAPS, B8CFB5_THAPS, B8CFV6_THAPS, B8LBT5_THAPS, B8LCT6_THAPS, B8LDE4_THAPS
Mixed, incl. Cyclin A/B1/B2 associated events during G2/M transition, and Protein phosphatase regulator activity: THAPS_269314, B8BRD3_THAPS, B8BWB4_THAPS, B8BWL5_THAPS, B8BY29_THAPS, B8C1D8_THAPS, B8C1X5_THAPS, B8C2C0_THAPS, B8C306_THAPS, B8C3L4_THAPS, B8C3L5_THAPS, B8C6V1_THAPS, B8C992_THAPS, B8CBR2_THAPS, B8CCY6_THAPS, B8CD52_THAPS, B8CD58_THAPS, B8CDY3_THAPS, B8CFB5_THAPS, B8CFV6_THAPS, B8LBT5_THAPS
Cyclin A/B1/B2 associated events during G2/M transition, and Phosphatase complex: THAPS_269314, B8BRD3_THAPS, B8BWB4_THAPS, B8BWL5_THAPS, B8BY29_THAPS, B8C1X5_THAPS, B8C2C0_THAPS, B8C3L4_THAPS, B8C3L5_THAPS, B8C6V1_THAPS, B8C992_THAPS, B8CBR2_THAPS, B8CCY6_THAPS, B8CD52_THAPS, B8CFV6_THAPS, B8LBT5_THAPS
Phosphatase complex, and Serine/Threonine protein phosphatase PP2A-like: THAPS_269314, B8BRD3_THAPS, B8BWL5_THAPS, B8C1X5_THAPS, B8C2C0_THAPS, B8C3L4_THAPS, B8C992_THAPS, B8CBR2_THAPS, B8CCY6_THAPS, B8CFV6_THAPS
CTLA4 inhibitory signaling: B8BRD3_THAPS, B8C1X5_THAPS, B8C2C0_THAPS, B8C992_THAPS, B8CBR2_THAPS
Mixed, incl. Phosphatase inhibitor activity, and Leucine rich repeat 4: B8BQ92_THAPS, B8BZA1_THAPS, B8C8T8_THAPS, B8CAZ3_THAPS, B8CB32_THAPS, B8LCT6_THAPS
Processing of Intronless Pre-mRNAs, and Serine-threonine protein phosphatase, N-terminal: THAPS_29013, B8BRF6_THAPS, B8BUN0_THAPS, B8BVT5_THAPS, B8BX38_THAPS, B8BY50_THAPS, B8BY97_THAPS, B8BYA6_THAPS, B8BZD4_THAPS, B8C0N4_THAPS, B8C1U8_THAPS, B8C4D4_THAPS, B8C4J7_THAPS, B8C5N3_THAPS, B8C994_THAPS, B8CBW6_THAPS, B8CEM0_THAPS, B8CF30_THAPS
Processing of Intronless Pre-mRNAs: THAPS_29013, B8BRF6_THAPS, B8BVT5_THAPS, B8BY97_THAPS, B8BYA6_THAPS, B8BZD4_THAPS, B8C1U8_THAPS, B8C5N3_THAPS, B8CBW6_THAPS, B8CF30_THAPS
mRNA cleavage factor complex: B8BY97_THAPS, B8BYA6_THAPS, B8BZD4_THAPS, B8C5N3_THAPS, B8CBW6_THAPS
Serine-threonine protein phosphatase, N-terminal, and Zinc finger, CCCH-type superfamily: B8BUN0_THAPS, B8BX38_THAPS, B8BY50_THAPS, B8C4J7_THAPS, B8CEM0_THAPS
Lipid homeostasis: THAPS_264523, THAPS_6957, B8BUL3_THAPS, B8C954_THAPS, B8CDD7_THAPS
Antigen activates B Cell Receptor (BCR) leading to generation of second messengers, and TRP channels: B8BUZ2_THAPS, B8C5W8_THAPS, B8C6S2_THAPS, B8CE64_THAPS, B8LBW6_THAPS, B8LCQ0_THAPS
Mixed, incl. Insertion of tail-anchored proteins into the endoplasmic reticulum membrane, and Voltage-dependent anion channel-forming protein YneE/VCCN1/2-like: THAPS_6893, B8BPX3_THAPS, B8BQ18_THAPS, B8BRP8_THAPS, B8BS36_THAPS, B8BSV3_THAPS, B8BUM3_THAPS, B8BVH4_THAPS, B8BVK7_THAPS, B8BVP9_THAPS, B8BWU1_THAPS, DES9, B8BXF4_THAPS, B8BXR7_THAPS, B8BXZ3_THAPS, B8BY89_THAPS, B8BYY7_THAPS, B8BZ90_THAPS, KCS1, B8C002_THAPS, B8C0D8_THAPS, B8C0D9_THAPS, B8C0S6_THAPS, B8C0U8_THAPS, B8C1L5_THAPS, B8C2V1_THAPS, B8C3P6_THAPS, B8C511_THAPS, B8C5Q9_THAPS, B8C679_THAPS, B8C6K4_THAPS, B8C757_THAPS, B8C769_THAPS, B8C852_THAPS, B8CAU2_THAPS, B8CCH3_THAPS, B8CDR0_THAPS, B8CDS6_THAPS, B8CDT6_THAPS, B8CDW1_THAPS, B8CF01_THAPS, B8LDS2_THAPS, B8LEG5_THAPS
Mixed, incl. Voltage-dependent anion channel-forming protein YneE/VCCN1/2-like, and Integrator complex: B8BPX3_THAPS, B8BQ18_THAPS, B8BS36_THAPS, B8BUM3_THAPS, B8BVH4_THAPS, B8BVP9_THAPS, B8BWU1_THAPS, DES9, B8BXR7_THAPS, B8BY89_THAPS, B8BYY7_THAPS, KCS1, B8C0D8_THAPS, B8C0D9_THAPS, B8C0S6_THAPS, B8C2V1_THAPS, B8C3P6_THAPS, B8C511_THAPS, B8C5Q9_THAPS, B8C679_THAPS, B8C6K4_THAPS, B8C757_THAPS, B8C769_THAPS, B8C852_THAPS, B8CAU2_THAPS, B8CDS6_THAPS, B8CDT6_THAPS, B8CDW1_THAPS, B8CF01_THAPS, B8LDS2_THAPS
Mixed, incl. Voltage-dependent anion channel-forming protein YneE/VCCN1/2-like, and Integrator complex: B8BPX3_THAPS, B8BQ18_THAPS, B8BS36_THAPS, B8BVH4_THAPS, B8BVP9_THAPS, DES9, B8BXR7_THAPS, B8BY89_THAPS, B8BYY7_THAPS, KCS1, B8C0D8_THAPS, B8C0D9_THAPS, B8C2V1_THAPS, B8C511_THAPS, B8C5Q9_THAPS, B8C679_THAPS, B8C6K4_THAPS, B8C757_THAPS, B8C769_THAPS, B8C852_THAPS, B8CAU2_THAPS, B8CDS6_THAPS, B8CDW1_THAPS, B8CF01_THAPS
Mixed, incl. Integrator complex, and Voltage-dependent anion channel-forming protein YneE/VCCN1/2-like: B8BQ18_THAPS, B8BS36_THAPS, B8BVH4_THAPS, DES9, B8BYY7_THAPS, KCS1, B8C0D8_THAPS, B8C511_THAPS, B8C5Q9_THAPS, B8C679_THAPS, B8C757_THAPS, B8C769_THAPS, B8CAU2_THAPS, B8CDS6_THAPS, B8CF01_THAPS
